Organism: Micromonospora chersina. Proteins placed by automatic annotation (unreviewed entries).

Sub-pathway: menaquinol from 1,4-dihydroxy-2-naphthoate
Step 2 of 2: demethylmenaquinone methyltransferase (EC 2.1.1.163). Genes: menG (GA0070603_3630, A0A1C6VB66)
  a 2-demethylmenaquinol + S-adenosyl-L-methionine = a menaquinol + S-adenosyl-L-homocysteine + H(+) [RHEA:42640]

Not placed at a step:
Member: futalosine hydrolase (EC 3.2.2.26). Genes: mqnB (GA0070603_3506, A0A1C6V9L6)
  futalosine + H2O = dehypoxanthine futalosine + hypoxanthine [RHEA:25904]
Member: aminodeoxyfutalosine synthase (EC 2.5.1.120). Genes: mqnE (GA0070603_3660, A0A1C6VD77)
  3-[(1-carboxyvinyl)-oxy]benzoate + S-adenosyl-L-methionine + H2O = 6-amino-6-deoxyfutalosine + hydrogencarbonate + L-methionine + H(+) [RHEA:33075]
Member: cyclic dehypoxanthinyl futalosine synthase (EC 1.21.98.1). Genes: mqnC (GA0070603_3632, A0A1C6VBE6)
  dehypoxanthine futalosine + S-adenosyl-L-methionine = cyclic dehypoxanthinylfutalosinate + 5'-deoxyadenosine + L-methionine + H(+) [RHEA:33083]
Member: 5,8-dihydroxy-2-naphthoate synthase (EC 4.1.99.29). Genes: mqnD (GA0070603_3511, A0A1C6V9N8)
  cyclic dehypoxanthinylfutalosinate = 1,4-dihydroxy-6-naphthoate + dihydroxyacetone [RHEA:33087]
Member: chorismate dehydratase (EC 4.2.1.151). Genes: mqnA (GA0070603_3640, A0A1C6VBF1)
  chorismate = 3-[(1-carboxyvinyl)-oxy]benzoate + H2O [RHEA:40051]

Pathway: menaquinone biosynthesis (quinol/quinone metabolism) in Micromonospora chersina.
